L-lysine degradation via saccharopine pathway in Echinicola soli

Class: Amino-acid degradation. Proteins placed by automatic annotation (unreviewed entries).

Sub-pathway: glutaryl-CoA from L-lysine
Step 6 of 6: dihydrolipoyllysine-residue succinyltransferase (EC 2.3.1.61). Genes: odhB (FKX85_03490, A0A514CEG4)
  N(6)-[(R)-dihydrolipoyl]-L-lysyl-[protein] + succinyl-CoA = N(6)-[(R)-S(8)-succinyldihydrolipoyl]-L-lysyl-[protein] + CoA [RHEA:15213]
